MapMan bin: Protein modification > phosphorylation > protein serine/threonine phosphatase superfamily > PPP Fe-Zn-dependent phosphatase families > PP2A-class  phosphatase complexes
Species: Phyllostachys edulis
Database: MapMan bin assignment (PLAZA 5.0)
Identifier: 18.4.25.1.2
Parent bin: Protein modification > phosphorylation > protein serine/threonine phosphatase superfamily > PPP Fe-Zn-dependent phosphatase families
Child terms with annotated genes: Protein modification > phosphorylation > protein serine/threonine phosphatase superfamily > PPP Fe-Zn-dependent phosphatase families > PP2A-class  phosphatase complexes > scaffold component A (4); Protein modification > phosphorylation > protein serine/threonine phosphatase superfamily > PPP Fe-Zn-dependent phosphatase families > PP2A-class  phosphatase complexes > regulatory component B (7); Protein modification > phosphorylation > protein serine/threonine phosphatase superfamily > PPP Fe-Zn-dependent phosphatase families > PP2A-class  phosphatase complexes > regulatory component B1 (18); Protein modification > phosphorylation > protein serine/threonine phosphatase superfamily > PPP Fe-Zn-dependent phosphatase families > PP2A-class  phosphatase complexes > regulatory component B2 (9); Protein modification > phosphorylation > protein serine/threonine phosphatase superfamily > PPP Fe-Zn-dependent phosphatase families > PP2A-class  phosphatase complexes > catalytic component C (11)

Protein modification > phosphorylation > protein serine/threonine phosphatase superfamily > PPP Fe-Zn-dependent phosphatase families > PP2A-class  phosphatase complexes > scaffold component A (4):
- PH02Gene18741
- PH02Gene35553
- PH02Gene37161
- PH02Gene44293

Protein modification > phosphorylation > protein serine/threonine phosphatase superfamily > PPP Fe-Zn-dependent phosphatase families > PP2A-class  phosphatase complexes > regulatory component B (7):
PH02Gene18689, PH02Gene37122, PH02Gene05342, PH02Gene16723, PH02Gene45111, PH02Gene49177, PH02Gene34853

Protein modification > phosphorylation > protein serine/threonine phosphatase superfamily > PPP Fe-Zn-dependent phosphatase families > PP2A-class  phosphatase complexes > regulatory component B1 (18):
- PH02Gene15686
- PH02Gene50650
- PH02Gene09045
- PH02Gene12331
- PH02Gene26675
- PH02Gene30497
- PH02Gene05080
- PH02Gene08357
- PH02Gene01416
- PH02Gene16154
- PH02Gene43038
- PH02Gene20752
- PH02Gene08856
- PH02Gene30646
- PH02Gene11324
- PH02Gene03246
- PH02Gene32853
- PH02Gene18409

Protein modification > phosphorylation > protein serine/threonine phosphatase superfamily > PPP Fe-Zn-dependent phosphatase families > PP2A-class  phosphatase complexes > regulatory component B2 (9):
- PH02Gene49898
- PH02Gene35474
- PH02Gene33692
- PH02Gene34709
- PH02Gene43614
- PH02Gene30109
- PH02Gene04755
- PH02Gene42204
- PH02Gene51316

Protein modification > phosphorylation > protein serine/threonine phosphatase superfamily > PPP Fe-Zn-dependent phosphatase families > PP2A-class  phosphatase complexes > catalytic component C (11):
- PH02Gene15783
- PH02Gene44918
- PH02Gene19440
- PH02Gene32517
- PH02Gene06106
- PH02Gene38976
- PH02Gene38544
- PH02Gene23056
- PH02Gene40662
- PH02Gene44208
- PH02Gene27867
